Organism: Prasinoderma coloniale
Source: MapMan bin assignment (PLAZA 5.0)

Genes assigned to this bin (1):
- PRCOL_00005361

MapMan bin: Protein biosynthesis > ribosome biogenesis > small ribosomal subunit (SSU) > SSU processome > pre-40S ribosomal subunit nuclear assembly > UtpC module > assembly factor (RRP7)
Identifier: 17.1.3.2.1.4.2
Parent bin: Protein biosynthesis > ribosome biogenesis > small ribosomal subunit (SSU) > SSU processome > pre-40S ribosomal subunit nuclear assembly > UtpC module
